Pyridoxine 5'-phosphate biosynthesis in Pseudomonas silesiensis

Class: Cofactor biosynthesis. Proteins placed by automatic annotation (unreviewed entries).

Sub-pathway: pyridoxine 5'-phosphate from D-erythrose 4-phosphate
Step 2 of 5: 4-phosphoerythronate dehydrogenase (EC 1.1.1.290). Genes: pdxB (PMA3_08560, A0A191YR55)
  4-phospho-D-erythronate + NAD(+) = (R)-3-hydroxy-2-oxo-4-phosphooxybutanoate + NADH + H(+) [RHEA:18829]
Step 3 of 5: phosphoserine transaminase (EC 2.6.1.52). Genes: serC (PMA3_20950, A0A191YXL5)
  O-phospho-L-serine + 2-oxoglutarate = 3-phosphooxypyruvate + L-glutamate [RHEA:14329]
  4-(phosphooxy)-L-threonine + 2-oxoglutarate = (R)-3-hydroxy-2-oxo-4-phosphooxybutanoate + L-glutamate [RHEA:16573]
Step 4 of 5: 4-hydroxythreonine-4-phosphate dehydrogenase (EC 1.1.1.262). Genes: pdxA (PMA3_27545, A0A191Z187)
  4-(phosphooxy)-L-threonine + NAD(+) = 3-amino-2-oxopropyl phosphate + CO2 + NADH [RHEA:32275]
Step 5 of 5: pyridoxine 5'-phosphate synthase (EC 2.6.99.2). Genes: pdxJ (PMA3_04385, A0A191YNI6)
  3-amino-2-oxopropyl phosphate + 1-deoxy-D-xylulose 5-phosphate = pyridoxine 5'-phosphate + phosphate + 2 H2O + H(+) [RHEA:15265]
